Galactose metabolism in Anaerosacchariphilus polymeriproducens

Class: Carbohydrate metabolism. Proteins placed by automatic annotation (unreviewed entries).

Member: galactokinase (EC 2.7.1.6). Genes: galK (DWV06_06875, A0A371AWT7)
  alpha-D-galactose + ATP = alpha-D-galactose 1-phosphate + ADP + H(+) [RHEA:13553]
Member: UDP-glucose--hexose-1-phosphate uridylyltransferase (EC 2.7.7.12). Genes: galT (DWV06_06870, A0A371AX09)
  alpha-D-galactose 1-phosphate + UDP-alpha-D-glucose = alpha-D-glucose 1-phosphate + UDP-alpha-D-galactose [RHEA:13989]
Member: UDP-glucose 4-epimerase (EC 5.1.3.2). Genes: galE (DWV06_16600, A0A371ARE9)
  UDP-alpha-D-glucose = UDP-alpha-D-galactose [RHEA:22168]
